# Phosphotransferase system (PTS) - Pseudodesulfovibrio nedwellii
KEGG pathway pnw02060
Organism: Pseudodesulfovibrio nedwellii (Prokaryotes > Bacteria > Thermodesulfobacteriota > Pseudodesulfovibrio)
Derived from the reference map by orthology, which does not show that the pathway is active here.
Class: Environmental Information Processing > Membrane transport

The phosphoenolpyruvate (PEP)-dependent phosphotransferase system (PTS) is a major mechanism used by bacteria for uptake of carbohydrates, particularly hexoses, hexitols, and disaccharides, where the source of energy is from PEP. The PTS consists of two general components, enzyme I (EI) and histidine phosphocarrier protein (HPr), and of membrane-bound sugar specific permeases (enzymes II). Each enzyme II (EII) complex consists of one or two hydrophobic integral membrane domains (domains C and D) and two hydrophilic domains (domains A and B). EII complexes may exist as distinct proteins or as a single multidomain protein. The PTS catalyzes the uptake of carbohydrates and their conversion into their respective phosphoesters during transport. There are four successive phosphoryl transfers in the PTS. Initial autophosphorylation of EI, using PEP as a substrate, is followed by transfer of the phosphoryl group from EI to HPr. EIIA catalyzes the self-phosphoryl transfer from HPr after which the phosphoryl group is transferred to histidine or cysteine residues of EIIB. The sugar is transported through the membrane-bound EIIC and is phosphorylated by the appropriate sugar-specific EIIB.

Interactions and regulation (reference wiring, genes placed by orthology)
- ptsI activates ptsH by phosphorylation.
- ptsH activates the complex of SYK_19280 [manZ] + SYK_06400 [manXa] by phosphorylation.
- The complex of SYK_19280 [manZ] + SYK_06400 [manXa] is linked to D-Mannose 6-phosphate (relation type not given).
- D-Mannose is linked to the complex of SYK_19280 [manZ] + SYK_06400 [manXa] (relation type not given).
- Nitrogen is linked to SYK_06420 [ptsN] (relation type not given).

Genes
- ptsI (SYK_19300): phosphoenolpyruvate-protein phosphotransferase [K08483; EC 2.7.3.9]
- ptsH (SYK_19290): phosphocarrier protein HPr [K02784]
- SYK_06400: PTS sugar transporter subunit IIA [K02793; EC 2.7.1.191]
- SYK_19280: PTS 3-keto-L-gulonate transporter subunit IIA [K02796]
- SYK_06420: PTS fructose transporter subunit IIA [K02806; EC 2.7.1.-]
